A KEGG organism pathway
Organism: Halarcobacter anaerophilus (Prokaryotes > Bacteria > Campylobacterota > Halarcobacter)
The steps and any description are KEGG's general ones. This genome's genes are matched to them by orthology.

[Interactions and regulation (reference wiring, genes placed by orthology)]
- beta-Lactam antibiotics inhibits pbpA, mrdA, ftsI and the complex of AANAER_0330 [acrB] + AANAER_0329 [acrA] + AANAER_0328 [tolC] group (AANAER_0328 [tolC], AANAER_0579 [tolC], AANAER_1760 [tolC], AANAER_2609 [tolC], AANAER_0974 [oprM]).

[Genes]
- AANAER_1874: glycosyl hydrolase, family 3 [K01207; EC 3.2.1.52]
- AANAER_1193: transcriptional regulator, TetR/AcrR family [K18130]
- AANAER_0329: RND family efflux system, membrane fusion protein [K03585]
- AANAER_0330: RND family efflux system, inner membrane transporter, AcrB family [K18138]
- AANAER_0974: putative fusaric acid resistance efflux pump, outer membrane protein [K18139]
- AANAER_0328: RND family efflux system, outer membrane channel protein, TolC family [K12340]
- AANAER_0579: RND family efflux system, outer membrane channel protein, TolC family [K12340]
- AANAER_1760: RND family efflux system, outer membrane channel protein, TolC family [K12340]
- AANAER_2609: RND family efflux system, outer membrane channel protein, TolC family [K12340]
- pbpA (AANAER_2504): penicillin-binding protein 1A [K05366; EC 2.4.99.28, 3.4.16.4]
- mrdA (AANAER_1757): penicillin-binding protein 2 [K05515; EC 3.4.16.4]
- ftsI (AANAER_2514): cell division protein FtsI / penicillin-binding protein [K03587; EC 3.4.16.4]

The pathway described above: beta-Lactam resistance - Halarcobacter anaerophilus
KEGG pathway aana01501
Class: Human Diseases > Drug resistance: antimicrobial

The beta-lactam antibiotics are the most widely used group of antibiotics, which exert their effect by interfering with the structural crosslinking of peptidoglycans in bacterial cell walls. Over the past decades, a rapid increase in the number of beta-lactam-resistant clinical isolates is observed. Bacterial resistance to beta-lactam antibiotics can be achieved by any of the following strategies: producing inactivating enzymes called beta-lactamases, altering the beta-lactam targets of penicillin-binding proteins (PBPs), reducing transport of beta-lactams into the periplasmic space via changes in porins, and using the mechanisms for exclusion of beta-lactams by way of efflux pumps. Resistance may result from intrinsic properties of organisms, through gene mutations, and through plasmid- and transposon-specified genes.
